Glycerol degradation via glycerol kinase pathway in Sediminibacterium goheungense

Class: Polyol metabolism. Proteins placed by automatic annotation (unreviewed entries).

Sub-pathway: sn-glycerol 3-phosphate from glycerol
Step 1 of 1: glycerol kinase (EC 2.7.1.30). Genes: glpK (BC659_2263, A0A4V3C4Q7)
  glycerol + ATP = sn-glycerol 3-phosphate + ADP + H(+) [RHEA:21644]
